# Ribosome - Luteibacter flocculans
KEGG pathway lfl03010
Organism: Luteibacter flocculans (Prokaryotes > Bacteria > other Gammaproteobacteria > Luteibacter)
The steps and any description are KEGG's general ones. This genome's genes are matched to them by orthology.
Class: Genetic Information Processing > Translation

[Genes]
  IM816_00935: 16S ribosomal RNA [K01977]
  IM816_15850: 16S ribosomal RNA [K01977]
  IM816_00950: 23S ribosomal RNA [K01980]
  IM816_15835: 23S ribosomal RNA [K01980]
  rrf (IM816_00955): 5S ribosomal RNA [K01985]
  rrf (IM816_15830): 5S ribosomal RNA [K01985]
  rpsA (IM816_06925): 30S ribosomal protein S1 [K02945]
  rpsB (IM816_13665): 30S ribosomal protein S2 [K02967]
  rpsC (IM816_03875): 30S ribosomal protein S3 [K02982]
  rpsD (IM816_03960): 30S ribosomal protein S4 [K02986]
  rpsE (IM816_03930): 30S ribosomal protein S5 [K02988]
  rpsF (IM816_12130): 30S ribosomal protein S6 [K02990]
  rpsG (IM816_03825): 30S ribosomal protein S7 [K02992]
  rpsH (IM816_03915): 30S ribosomal protein S8 [K02994]
  rpsI (IM816_16545): 30S ribosomal protein S9 [K02996]
  rpsJ (IM816_03840): 30S ribosomal protein S10 [K02946]
  rpsK (IM816_03955): 30S ribosomal protein S11 [K02948]
  rpsL (IM816_03820): 30S ribosomal protein S12 [K02950]
  rpsM (IM816_03950): 30S ribosomal protein S13 [K02952]
  rpsN (IM816_03910): 30S ribosomal protein S14 [K02954]
  rpsO (IM816_10875): 30S ribosomal protein S15 [K02956]
  rpsP (IM816_12050): 30S ribosomal protein S16 [K02959]
  rpsQ (IM816_03890): 30S ribosomal protein S17 [K02961]
  rpsR (IM816_12125): 30S ribosomal protein S18 [K02963]
  rpsS (IM816_03865): 30S ribosomal protein S19 [K02965]
  rpsT (IM816_12745): 30S ribosomal protein S20 [K02968]
  rpsU (IM816_01705): 30S ribosomal protein S21 [K02970]
  IM816_06805: 30S ribosomal protein THX [K19033]
  rplA (IM816_03795): 50S ribosomal protein L1 [K02863]
  rplB (IM816_03860): 50S ribosomal protein L2 [K02886]
  rplC (IM816_03845): 50S ribosomal protein L3 [K02906]
  rplD (IM816_03850): 50S ribosomal protein L4 [K02926]
  rplE (IM816_03905): 50S ribosomal protein L5 [K02931]
  rplF (IM816_03920): 50S ribosomal protein L6 [K02933]
  rplI (IM816_12120): 50S ribosomal protein L9 [K02939]
  rplJ (IM816_03800): 50S ribosomal protein L10 [K02864]
  rplK (IM816_03790): 50S ribosomal protein L11 [K02867]
  rplL (IM816_03805): 50S ribosomal protein L7/L12 [K02935]
  rplM (IM816_16550): 50S ribosomal protein L13 [K02871]
  rplN (IM816_03895): 50S ribosomal protein L14 [K02874]
  rplO (IM816_03940): 50S ribosomal protein L15 [K02876]
  rplP (IM816_03880): 50S ribosomal protein L16 [K02878]
  rplQ (IM816_03970): 50S ribosomal protein L17 [K02879]
  rplR (IM816_03925): 50S ribosomal protein L18 [K02881]
  rplS (IM816_12035): 50S ribosomal protein L19 [K02884]
  rplT (IM816_05000): 50S ribosomal protein L20 [K02887]
  rplU (IM816_12760): 50S ribosomal protein L21 [K02888]
  rplV (IM816_03870): 50S ribosomal protein L22 [K02890]
  rplW (IM816_03855): 50S ribosomal protein L23 [K02892]
  rplX (IM816_03900): 50S ribosomal protein L24 [K02895]
  IM816_03715: 50S ribosomal protein L25/general stress protein Ctc [K02897]
  rpmA (IM816_12755): 50S ribosomal protein L27 [K02899]
  rpmB (IM816_17050): 50S ribosomal protein L28 [K02902]
  rpmC (IM816_03885): 50S ribosomal protein L29 [K02904]
  rpmD (IM816_03935): 50S ribosomal protein L30 [K02907]
  IM816_16145: type
  rpmF (IM816_11225): 50S ribosomal protein L32 [K02911]
  rpmG (IM816_17055): 50S ribosomal protein L33 [K02913]
  rpmH (IM816_00010): 50S ribosomal protein L34 [K02914]
  rpmI (IM816_04995): 50S ribosomal protein L35 [K02916]
  rpmJ (IM816_10385): 50S ribosomal protein L36 [K02919]
